Pathway: Alanine, aspartate and glutamate metabolism - Vibrio neptunius
KEGG pathway vnp00250
Organism: Vibrio neptunius (Prokaryotes > Bacteria > other Gammaproteobacteria > Vibrio)
The steps and any description are KEGG's general ones. This genome's genes are matched to them by orthology.
Class: Metabolism > Amino acid metabolism

## Reactions
- Succinate semialdehyde => Succinate. Succinate semialdehyde + NAD+ + H2O <=> Succinate + NADH + H+ (R00713, EC 1.2.1.16). Catalysed by succinate-semialdehyde dehydrogenase / glutarate-semialdehyde dehydrogenase: KW548_18720.
- Succinate semialdehyde => Succinate. Succinate semialdehyde + NADP+ + H2O <=> Succinate + NADPH + H+ (R00714, EC 1.2.1.16, 1.2.1.79). Catalysed by succinate-semialdehyde dehydrogenase / glutarate-semialdehyde dehydrogenase: KW548_18720.
- L-Glutamate <=> Ammonia + 2-Oxoglutarate. L-Glutamate + NAD+ + H2O <=> 2-Oxoglutarate + Ammonia + NADH + H+ (R00243, EC 1.4.1.2). Catalysed by glutamate dehydrogenase: KW548_10695.
- L-Glutamate <=> Ammonia + 2-Oxoglutarate. L-Glutamate + NADP+ + H2O <=> 2-Oxoglutarate + Ammonia + NADPH + H+ (R00248, EC 1.4.1.13). Catalysed by glutamate synthase (NADPH) large chain: gltB (KW548_04790), gltB (KW548_04800); glutamate synthase (NADPH) small chain: KW548_04785, KW548_04795.
- L-Glutamine + 2-Oxoglutarate => L-Glutamate. 2 L-Glutamate + NADP+ <=> L-Glutamine + 2-Oxoglutarate + NADPH + H+ (R00114, EC 1.4.1.13). Catalysed by glutamate synthase (NADPH) large chain: gltB; glutamate synthase (NADPH) small chain: KW548_04785, KW548_04795.
- L-Glutamate => L-Glutamine. ATP + L-Glutamate + Ammonia <=> ADP + Orthophosphate + L-Glutamine (R00253, EC 6.3.1.2). Catalysed by glutamine synthetase: glnA (KW548_01655).
- L-Glutamine => Ammonia + L-Glutamate. L-Glutamine + H2O <=> L-Glutamate + Ammonia (R00256, EC 3.5.1.2, 6.3.5.5). Catalysed by glutaminase: glsB (KW548_03945); carbamoyl-phosphate synthase small subunit: carA (KW548_05035).
- L-Glutamine => Carbamoyl phosphate. 2 ATP + L-Glutamine + HCO3- + H2O <=> 2 ADP + Orthophosphate + L-Glutamate + Carbamoyl phosphate (R00575, EC 6.3.5.5). Catalysed by carbamoyl-phosphate synthase small subunit: carA.
- L-Glutamine => D-Glucosamine 6-phosphate. L-Glutamine + D-Fructose 6-phosphate <=> L-Glutamate + D-Glucosamine 6-phosphate (R00768, EC 2.6.1.16). Catalysed by glutamine---fructose-6-phosphate transaminase (isomerizing): glmS (KW548_04100).
- L-Glutamine => 5-Phosphoribosylamine. 5-Phosphoribosylamine + Diphosphate + L-Glutamate <=> L-Glutamine + 5-Phospho-alpha-D-ribose 1-diphosphate + H2O (R01072, EC 2.4.2.14). Catalysed by amidophosphoribosyltransferase: purF (KW548_14245).
- (S)-1-Pyrroline-5-carboxylate <=> L-Glutamate. (S)-1-Pyrroline-5-carboxylate + NAD+ + 2 H2O <=> L-Glutamate + NADH + H+ (R00707, EC 1.2.1.88). Catalysed by RHH-type transcriptional regulator, proline utilization regulon repressor / proline dehydrogenase / delta 1-pyrroline-5-carboxylate dehydrogenase: putA (KW548_19680).
- (S)-1-Pyrroline-5-carboxylate <=> L-Glutamate. (S)-1-Pyrroline-5-carboxylate + NADP+ + 2 H2O <=> L-Glutamate + NADPH + H+ (R00708, EC 1.2.1.88). Catalysed by RHH-type transcriptional regulator, proline utilization regulon repressor / proline dehydrogenase / delta 1-pyrroline-5-carboxylate dehydrogenase: putA.
- L-Alanine <=> Pyruvate. L-Alanine + 2-Oxoglutarate <=> Pyruvate + L-Glutamate (R00258, EC 2.6.1.2). Catalysed by alanine-synthesizing transaminase: KW548_13415.
- Pyruvate => L-Alanine. L-Alanine + NAD+ + H2O <=> Pyruvate + Ammonia + NADH + H+ (R00396, EC 1.4.1.1). Catalysed by alanine dehydrogenase: ald (KW548_12935).
- L-Alanine => Pyruvate. L-Alanine + Glyoxylate <=> Pyruvate + Glycine (R00369, EC 2.6.1.44). Catalysed by alanine-glyoxylate transaminase / serine-glyoxylate transaminase / serine-pyruvate transaminase: KW548_00295.
- L-Aspartate <=> Oxaloacetate. L-Aspartate + 2-Oxoglutarate <=> Oxaloacetate + L-Glutamate (R00355, EC 2.6.1.1). Catalysed by aspartate aminotransferase: KW548_23860.
- L-Asparagine => L-Aspartate. L-Asparagine + H2O <=> L-Aspartate + Ammonia (R00485, EC 3.5.1.1). Catalysed by L-asparaginase: KW548_11525, ansA (KW548_13790).
- L-Aspartate => Fumarate. L-Aspartate <=> Fumarate + Ammonia (R00490, EC 4.3.1.1). Catalysed by aspartate ammonia-lyase: aspA (KW548_03280).
- L-Aspartate <=> L-Asparagine. ATP + L-Aspartate + L-Glutamine + H2O <=> AMP + Diphosphate + L-Asparagine + L-Glutamate (R00578, EC 6.3.5.4). Catalysed by asparagine synthase (glutamine-hydrolysing): asnB (KW548_14755).
- L-Aspartate => N6-(1,2-Dicarboxyethyl)-AMP. GTP + IMP + L-Aspartate <=> GDP + Orthophosphate + N6-(1,2-Dicarboxyethyl)-AMP (R01135, EC 6.3.4.4). Catalysed by adenylosuccinate synthase: KW548_03445, KW548_22895.
- N6-(1,2-Dicarboxyethyl)-AMP => Fumarate. N6-(1,2-Dicarboxyethyl)-AMP <=> Fumarate + AMP (R01083, EC 4.3.2.2). Catalysed by adenylosuccinate lyase: purB (KW548_08310).
- L-Aspartate => N-Carbamoyl-L-aspartate. Carbamoyl phosphate + L-Aspartate <=> Orthophosphate + N-Carbamoyl-L-aspartate (R01397, EC 2.1.3.2). Catalysed by aspartate carbamoyltransferase catalytic subunit: pyrB (KW548_00075), pyrB (KW548_03250), pyrB (KW548_16425); aspartate carbamoyltransferase regulatory subunit: pyrI (KW548_00080), pyrI (KW548_03245), pyrI (KW548_16430).
- L-Aspartate => N-(L-Arginino)succinate. ATP + L-Citrulline + L-Aspartate <=> AMP + Diphosphate + N-(L-Arginino)succinate (R01954, EC 6.3.4.5). Catalysed by argininosuccinate synthase: KW548_03030.

## Compounds on the reference map, across all species
Ammonia; Pyruvate; L-Glutamate; 2-Oxoglutarate; Oxaloacetate; L-Alanine; Succinate; L-Aspartate; L-Glutamine; Fumarate; L-Asparagine; Citrate; Carbamoyl phosphate; Succinate semialdehyde; 4-Aminobutanoate; D-Glucosamine 6-phosphate; D-Aspartate; N-Carbamoyl-L-aspartate; 2-Oxoglutaramate; N-Acetyl-L-aspartate; 2-Oxosuccinamate; 5-Phosphoribosylamine; N-(L-Arginino)succinate; N6-(1,2-Dicarboxyethyl)-AMP; (S)-1-Pyrroline-5-carboxylate; N-Acetylaspartylglutamate; beta-Citryl-L-glutamate; N-Acetylaspartylglutamylglutamate

## Related pathways
- Glycolysis / Gluconeogenesis; Citrate cycle (TCA cycle); Arginine biosynthesis; Purine metabolism; Pyrimidine metabolism; Glycine, serine and threonine metabolism; Monobactam biosynthesis; Lysine biosynthesis; Arginine and proline metabolism; Histidine metabolism; beta-Alanine metabolism; Cyanoamino acid metabolism; D-Amino acid metabolism; Glutathione metabolism; Amino sugar and nucleotide sugar metabolism; Pyruvate metabolism; Glyoxylate and dicarboxylate metabolism; Butanoate metabolism; C5-Branched dibasic acid metabolism; Nicotinate and nicotinamide metabolism; Pantothenate and CoA biosynthesis; Porphyrin metabolism; Nitrogen metabolism
